# Amino acid metabolism > amino acid degradation > gamma-aminobutyrate (GABA)

Organism: Oryza sativa Japonica Group
Source: MapMan bin assignment (MapMan store resource 541)

Amino acid metabolism > amino acid degradation > gamma-aminobutyrate (GABA) > gamma-aminobutyric acid pyruvate transaminase (4):
LOC4336982, LOC4328053, LOC4344928, LOC4336983

Amino acid metabolism > amino acid degradation > gamma-aminobutyrate (GABA) > succinate formation (1):
- LOC9267109 (succinate-semialdehyde dehydrogenase, mitochondrial-like)

Amino acid metabolism > amino acid degradation > gamma-aminobutyrate (GABA) > gamma-hydroxybutyrate formation (2):
- LOC4326312 (glyoxylate/succinic semialdehyde reductase 2, chloroplastic)
- LOC4329690 (glyoxylate/succinic semialdehyde reductase 1)

Identifier: 4.6.2
Parent bin: Amino acid metabolism > amino acid degradation
Child terms with annotated genes: Amino acid metabolism > amino acid degradation > gamma-aminobutyrate (GABA) > gamma-aminobutyric acid pyruvate transaminase (4); Amino acid metabolism > amino acid degradation > gamma-aminobutyrate (GABA) > succinate formation (1); Amino acid metabolism > amino acid degradation > gamma-aminobutyrate (GABA) > gamma-hydroxybutyrate formation (2)
